One subsystem of EMBL GEMs Streptomyces thermovulgaris NRRL B 12375, a genome-scale metabolic model of Streptomyces thermovulgaris NRRL B 12375: 5 reactions and 3 genes.
The model file names no subsystems; reactions are grouped by the subsystem or pathway that their identifiers have in BiGG, VMH, KEGG or MetaCyc, so a group may be only a fragment of its pathway.

1. Acetyl CoA C acyltransferase  decanoyl CoA, EC 2.3.1.16
   Acetyl-CoA + Decanoyl CoA <=> 3-Oxododecanoyl-CoA + CoA  (cytosol)
   Genes: WP_086793600.1

2. Acetyl CoA C acyltransferase  dodecanoyl CoA
   Acetyl-CoA + Dodecanoyl CoA n C120CoA <=> 3-Oxotetradecanoyl-CoA + CoA  (cytosol)
   Genes: WP_086793600.1

3. Acyl CoA dehydrogenase  2 methylbutnoyl CoA, EC 1.3.99.2
   O2 + 2 2-Methylbutanoyl-CoA => 2 H2O + 2 Trans-2-Methylbut-2-enoyl-CoA  (cytosol)
   Genes: WP_067388378.1

4. Acyl CoA dehydrogenase  decanoyl CoA, EC 1.1.1, 1.3.99.3
   NAD+ + Decanoyl CoA <=> Trans-Dec-2-enoyl-CoA + H+ + NADH  (cytosol)
   Genes: WP_086794014.1

5. Acyl CoA dehydrogenase  dodecanoyl CoA
   NAD+ + Dodecanoyl CoA n C120CoA <=> H+ + NADH + Trans Dodec 2 enoyl CoA  (cytosol)
   Genes: WP_086794014.1

Genes: WP_086793600.1, WP_067388378.1, WP_086794014.1

Subsystem: Lipids